One subsystem of EMBL GEMs Saccharomonospora viridis DSM 43017, a genome-scale metabolic model of Saccharomonospora viridis DSM 43017: 4 reactions and 4 genes.
The model file names no subsystems; reactions are grouped by the subsystem or pathway that their identifiers have in BiGG, VMH, KEGG or MetaCyc, so a group may be only a fragment of its pathway.

- 2-Oxoglutarate + CoA + H+ + Oxidized ferredoxin => CO2 + Succinyl-CoA + Reduced ferredoxin in the cytosol. 2-oxoglutarate synthase (rev) (EC 1.2.7.3), no gene assigned.
- ATP + Bicarbonate + Pyruvate => ADP + H+ + Oxaloacetate + Phosphate in the cytosol. Pyruvate carboxylase (EC 6.4.1.1), encoded by WP_012796412.1 or WP_074988149.1.
- NAD+ + Dihydrolipoamide => H+ + NADH + Lipoamide in the cytosol. Pyruvate dehydrogenase (dihydrolipoamide dehydrogenase) reversible (EC 1.8.1.4), encoded by WP_012796535.1 or WP_015785473.1.
- 2-Oxoglutarate + H+ + Lipoamide <=> CO2 + S Succinyldihydrolipoamide in the cytosol. Oxoglutarate dehydrogenase (lipoamide) (EC 1.2.4.2), no gene assigned.

Subsystem: TCA cycle